Fatty acid beta-oxidation in Thalassiosira pseudonana

Class: Lipid metabolism. Proteins placed by automatic annotation (unreviewed entries).

Member: enoyl-CoA hydratase (EC 4.2.1.17); long-chain-3-hydroxyacyl-CoA dehydrogenase (EC 1.1.1.211). Genes: THAPSDRAFT_26365 (B8C9J4)
  a (3S)-3-hydroxyacyl-CoA = a (2E)-enoyl-CoA + H2O [RHEA:16105]
  a 4-saturated-(3S)-3-hydroxyacyl-CoA = a (3E)-enoyl-CoA + H2O [RHEA:20724]
  (3S)-hydroxyoctanoyl-CoA + NAD(+) = 3-oxooctanoyl-CoA + NADH + H(+) [RHEA:31195]
  (3S)-hydroxytetradecanoyl-CoA + NAD(+) = 3-oxotetradecanoyl-CoA + NADH + H(+) [RHEA:31167]
  (3S)-3-hydroxydodecanoyl-CoA + NAD(+) = 3-oxododecanoyl-CoA + NADH + H(+) [RHEA:31179]
  (3S)-3-hydroxydodecanoyl-CoA = (2E)-dodecenoyl-CoA + H2O [RHEA:31075]
  (3S)-hydroxyoctanoyl-CoA = (2E)-octenoyl-CoA + H2O [RHEA:31199]
  a long-chain (3S)-3-hydroxy fatty acyl-CoA + NAD(+) = a long-chain 3-oxo-fatty acyl-CoA + NADH + H(+) [RHEA:52656]
  1'-[1,2-di-(9Z,12Z-octadecadienoyl)-sn-glycero-3-phospho]-3'-[1-(9Z,12Z-octadecadienoyl)-sn-glycero-3-phospho]-glycerol + (9Z,12Z)-octadecadienoyl-CoA = 1',3'-bis-[1,2-di-(9Z,12Z-octadecadienoyl)-sn-glycero-3-phospho]-glycerol + CoA [RHEA:43672]
  1'-[1,2-di-(9Z,12Z-octadecadienoyl)-sn-glycero-3-phospho]-3'-[1-(9Z,12Z-octadecadienoyl)-sn-glycero-3-phospho]-glycerol + (9Z)-octadecenoyl-CoA = 1'-[1,2-di-(9Z,12Z-octadecadienoyl)-sn-glycero-3-phospho]-3'-[1-(9Z,12Z-octadecadienoyl)-2-(9Z-octadecenoyl)-sn-glycero-3-phospho]-glycerol + CoA [RHEA:43676]
  1'-[1,2-di-(9Z,12Z-octadecadienoyl)-sn-glycero-3-phospho]-3'-[1-(9Z,12Z-octadecadienoyl)-sn-glycero-3-phospho]-glycerol + hexadecanoyl-CoA = 1'-[1,2-di-(9Z,12Z-octadecadienoyl)-sn-glycero-3-phospho]-3'-[1-(9Z,12Z-octadecadienoyl)-2-hexadecanoyl-sn-glycero-3-phospho]-glycerol + CoA [RHEA:43680]
Member: long-chain-acyl-CoA dehydrogenase (EC 1.3.8.8); medium-chain acyl-CoA dehydrogenase (EC 1.3.8.7). Genes: THAPS_269316 (B5YP04)
  a long-chain 2,3-saturated fatty acyl-CoA + oxidized [electron-transfer flavoprotein] + H(+) = a long-chain (2E)-enoyl-CoA + reduced [electron-transfer flavoprotein] [RHEA:17721]
  a medium-chain 2,3-saturated fatty acyl-CoA + oxidized [electron-transfer flavoprotein] + H(+) = a medium-chain (2E)-enoyl-CoA + reduced [electron-transfer flavoprotein] [RHEA:14477]
Other members. Genes: FAO1 (THAPSDRAFT_268338, B8BVD7), THAPSDRAFT_17312 (B8C1S6)
